# DNA replication - Corynebacterium urealyticum DSM 7111
KEGG pathway cua03030
Organism: Corynebacterium urealyticum DSM 7111 (Prokaryotes > Bacteria > Actinomycetota > Corynebacterium)
Projected from a reference pathway through KEGG orthologs, so not all of it need apply to this organism.
Class: Genetic Information Processing > Replication and repair

## Genes
  CU7111_1833: DNA polymerase III subunit epsilon [K02342; EC 2.7.7.7]
  dnaQ (CU7111_0719): DNA polymerase III, epsilon subunit [K02342; EC 2.7.7.7]
  CU7111_0751: hypothetical protein [K02342; EC 2.7.7.7]
  CU7111_1162: hypothetical protein [K02342; EC 2.7.7.7]
  CU7111_1214: exonuclease [K02342; EC 2.7.7.7]
  dnaE1 (CU7111_1168): DNA polymerase III, alpha subunit [K02337; EC 2.7.7.7]
  dnaX (CU7111_1839): DNA polymerase III, gamma and tau subunits [K02343; EC 2.7.7.7]
  CU7111_1781: DNA polymerase III, delta' subunit [K02341; EC 2.7.7.7]
  holA (CU7111_1337): DNA polymerase III, delta subunit [K02340; EC 2.7.7.7]
  dnaN (CU7111_0002): DNA polymerase III, beta subunit [K02338; EC 2.7.7.7]
  dnaB (CU7111_1904): replicative DNA helicase [K02314; EC 5.6.2.3]
  dnaG (CU7111_1298): DNA primase [K02316; EC 2.7.7.101]
  ssb1 (CU7111_1906): single-stranded DNA-binding protein [K03111]
  CU7111_1370: hypothetical protein [K03111]
  rnhA (CU7111_1279): ribonuclease HI [K22316; EC 3.1.26.4, 3.1.3.73]
  rnhB (CU7111_0797): ribonuclease HII [K03470; EC 3.1.26.4]
  CU7111_1124: DNA polymerase I [K02335; EC 2.7.7.7]
  lig (CU7111_0718): DNA ligase [K01972; EC 6.5.1.2]
